Tetrahydrobiopterin biosynthesis in Eptatretus burgeri

Class: Cofactor biosynthesis. Proteins placed by automatic annotation (unreviewed entries).

Other members. Genes: ENSEBUG00000001407.1 (A0A8C4N5I7)
